MapMan bin: Vesicle trafficking > Golgi-ER retrograde trafficking > Coat protein I (COPI) coatomer machinery > coat protein complex
Species: Brassica rapa
Database: MapMan bin assignment (PLAZA 5.0)
Identifier: 22.2.1.1
Parent bin: Vesicle trafficking > Golgi-ER retrograde trafficking > Coat protein I (COPI) coatomer machinery
Child terms with annotated genes: Vesicle trafficking > Golgi-ER retrograde trafficking > Coat protein I (COPI) coatomer machinery > coat protein complex > subunit alpha (4); Vesicle trafficking > Golgi-ER retrograde trafficking > Coat protein I (COPI) coatomer machinery > coat protein complex > subunit beta2 (6); Vesicle trafficking > Golgi-ER retrograde trafficking > Coat protein I (COPI) coatomer machinery > coat protein complex > subunit epsilon (3); Vesicle trafficking > Golgi-ER retrograde trafficking > Coat protein I (COPI) coatomer machinery > coat protein complex > cargo adaptor F-subcomplex (14)

Vesicle trafficking > Golgi-ER retrograde trafficking > Coat protein I (COPI) coatomer machinery > coat protein complex > subunit alpha (4):
- BraA01t00056Z
- BraA06t27707Z
- BraA06t27709Z
- BraA08t34308Z

Vesicle trafficking > Golgi-ER retrograde trafficking > Coat protein I (COPI) coatomer machinery > coat protein complex > subunit beta2 (6):
- BraA01t03872Z
- BraA03t13108Z
- BraA03t14527Z
- BraA05t20805Z
- BraA07t30287Z
- BraA08t33181Z

Vesicle trafficking > Golgi-ER retrograde trafficking > Coat protein I (COPI) coatomer machinery > coat protein complex > subunit epsilon (3):
BraA09t39101Z, BraA04t18166Z, BraA03t11189Z

Vesicle trafficking > Golgi-ER retrograde trafficking > Coat protein I (COPI) coatomer machinery > coat protein complex > cargo adaptor F-subcomplex (14):
- BraA01t00387Z
- BraA01t00632Z
- BraA01t04281Z
- BraA02t04830Z
- BraA03t09574Z
- BraA03t12754Z
- BraA03t15115Z
- BraA05t22714Z
- BraA07t28251Z
- BraA08t33645Z
- BraA08t33822Z
- BraA09t37332Z
- BraA09t38583Z
- BraA10t45158Z
